Tryptophan metabolism - Ancylobacter polymorphus
KEGG pathway apol00380
Organism: Ancylobacter polymorphus (Prokaryotes > Bacteria > Alphaproteobacteria > Ancylobacter)
Genes are placed on KEGG's reference pathway by orthology. The organism may not use every step.
Class: Metabolism > Amino acid metabolism

Reactions:
2-Amino-3-carboxymuconate semialdehyde => 2-Aminomuconate semialdehyde. 2-Amino-3-carboxymuconate semialdehyde <=> 2-Aminomuconate semialdehyde + CO2 (R04323, EC 4.1.1.45). Catalysed by aminocarboxymuconate-semialdehyde decarboxylase: K9D25_08285.
3-Hydroxyanthranilate => Cinnavalininate. 2 3-Hydroxyanthranilate + 4 Oxygen <=> Cinnavalininate + 2 Superoxide + 2 Hydrogen peroxide + 2 H+ (R02670, EC 1.11.1.21, 1.11.1.6). Catalysed by catalase: K9D25_06665; catalase-peroxidase: katG (K9D25_13835).
Indole-3-acetaldehyde => Indole-3-acetate. Indole-3-acetaldehyde + NAD+ + H2O <=> Indole-3-acetate + NADH + H+ (R02678, EC 1.2.1.3). Catalysed by aldehyde dehydrogenase (NAD+): K9D25_00995, K9D25_01285, K9D25_21455, K9D25_22560, K9D25_22750.
(Indol-3-yl)acetamide => Indole-3-acetate. (Indol-3-yl)acetamide + H2O <=> Indole-3-acetate + Ammonia (R03096, EC 3.5.1.4). Catalysed by amidase: K9D25_01260, K9D25_22445.
3-Indoleacetonitrile => Indole-3-acetate. 3-Indoleacetonitrile + 2 H2O <=> Indole-3-acetate + Ammonia (R03093, EC 3.5.5.1). Catalysed by nitrilase: K9D25_06090.
3-Hydroxykynurenamine => 4,8-Dihydroxyquinoline. 3-Hydroxykynurenamine + Oxygen <=> 4,8-Dihydroxyquinoline + Ammonia + Hydrogen peroxide (R04907, EC 1.4.3.4). Catalysed by monoamine oxidase: K9D25_09470, K9D25_21040.
2-Oxoadipate => Glutaryl-CoA. 2-Oxoadipate + CoA + NAD+ <=> Glutaryl-CoA + CO2 + NADH + H+ (R01933, EC 1.2.1.-). Catalysed by dihydrolipoyl dehydrogenase: lpdA (K9D25_08025), lpdA (K9D25_15195); 2-oxoglutarate dehydrogenase E2 component (dihydrolipoamide succinyltransferase): odhB (K9D25_08030).
Glutaryl-CoA => Crotonoyl-CoA. Glutaryl-CoA + Electron-transferring flavoprotein <=> Crotonoyl-CoA + Reduced electron-transferring flavoprotein + CO2 (R02488, EC 1.3.8.6). Catalysed by glutaryl-CoA dehydrogenase: K9D25_20045.
Crotonoyl-CoA => (S)-3-Hydroxybutanoyl-CoA. (S)-3-Hydroxybutanoyl-CoA <=> Crotonoyl-CoA + H2O (R03026, EC 4.2.1.17). Catalysed by enoyl-CoA hydratase: K9D25_21015.
Acetoacetyl-CoA => Acetyl-CoA. 2 Acetyl-CoA <=> CoA + Acetoacetyl-CoA (R00238, EC 2.3.1.9). Catalysed by acetyl-CoA C-acetyltransferase: K9D25_00330, K9D25_10930, K9D25_21950.
5-Hydroxykynurenamine => 4,6-Dihydroxyquinoline. 5-Hydroxykynurenamine + H2O + Oxygen <=> 4,6-Dihydroxyquinoline + Ammonia + Hydrogen peroxide + H2O (R04908, EC 1.4.3.4). Catalysed by monoamine oxidase: K9D25_09470, K9D25_21040.
Serotonin => 5-Hydroxyindoleacetaldehyde. Serotonin + H2O + Oxygen <=> 5-Hydroxyindoleacetaldehyde + Ammonia + Hydrogen peroxide (R02908, EC 1.4.3.4). Catalysed by monoamine oxidase: K9D25_09470, K9D25_21040.
5-Hydroxyindoleacetaldehyde => 5-Hydroxyindoleacetate. 5-Hydroxyindoleacetaldehyde + NAD+ + H2O <=> 5-Hydroxyindoleacetate + H+ + NADH (R04903, EC 1.2.1.3). Catalysed by aldehyde dehydrogenase (NAD+): K9D25_00995, K9D25_01285, K9D25_21455, K9D25_22560, K9D25_22750.
Tryptamine => Indole-3-acetaldehyde. Tryptamine + H2O + Oxygen <=> Indole-3-acetaldehyde + Ammonia + Hydrogen peroxide (R02173, EC 1.4.3.4). Catalysed by monoamine oxidase: K9D25_09470, K9D25_21040.
